Organism: Cardamine hirsuta
Source: MapMan bin assignment (PLAZA 5.0)

Protein factor (2):
CARHR159400 CARHR027510

Protein factor (1):
CARHR136620

Protein factor (2):
CARHR223680, CARHR292010

Protein factor (5):
CARHR253570, CARHR192670, CARHR067100, CARHR205000, CARHR229290

MapMan bin: RNA processing > pre-mRNA splicing > U2-type-intron-specific major spliceosome > U4/U6 small nuclear ribonucleoprotein particle (snRNP)
Identifier: 16.2.1.3
Parent bin: RNA processing > pre-mRNA splicing > U2-type-intron-specific major spliceosome
Child terms with annotated genes: RNA processing > pre-mRNA splicing > U2-type-intron-specific major spliceosome > U4/U6 small nuclear ribonucleoprotein particle (snRNP) > protein factor (PRPF3) (2); RNA processing > pre-mRNA splicing > U2-type-intron-specific major spliceosome > U4/U6 small nuclear ribonucleoprotein particle (snRNP) > protein factor (PRPF4) (1); RNA processing > pre-mRNA splicing > U2-type-intron-specific major spliceosome > U4/U6 small nuclear ribonucleoprotein particle (snRNP) > protein factor (PRPF31) (2); RNA processing > pre-mRNA splicing > U2-type-intron-specific major spliceosome > U4/U6 small nuclear ribonucleoprotein particle (snRNP) > protein factor (NHP2L1/SNU13) (5)
